L-lysine biosynthesis via AAA pathway in Flavobacterium cupreum

Class: Amino-acid biosynthesis. Proteins placed by automatic annotation (unreviewed entries).

Sub-pathway: L-lysine from L-alpha-aminoadipate (fungal route)
Step 3 of 3: saccharopine dehydrogenase (NAD(+), L-lysine-forming) (EC 1.5.1.7). Genes: D0817_17260 (A0A434A4B7)
  L-saccharopine + NAD(+) + H2O = L-lysine + 2-oxoglutarate + NADH + H(+) [RHEA:12440]
